# Ribosome - Burkholderia diffusa
KEGG pathway bdf03010
Organism: Burkholderia diffusa (Prokaryotes > Bacteria > Betaproteobacteria > Burkholderia)
Derived from the reference map by orthology, which does not show that the pathway is active here.
Class: Genetic Information Processing > Translation

Genes:
  rpsA (WI26_04730): 30S ribosomal protein S1 [K02945]
  WI26_09580: 30S ribosomal protein S2 [K02967]
  WI26_01390: 30S ribosomal protein S3 [K02982]
  WI26_01485: 30S ribosomal protein S4 [K02986]
  WI26_01445: 30S ribosomal protein S5 [K02988]
  WI26_08880: 30S ribosomal protein S6 [K02990]
  WI26_01340: 30S ribosomal protein S7 [K02992]
  WI26_01430: 30S ribosomal protein S8 [K02994]
  WI26_02910: 30S ribosomal protein S9 [K02996]
  rpsJ (WI26_01355): 30S ribosomal protein S10 [K02946]
  WI26_01480: 30S ribosomal protein S11 [K02948]
  WI26_01335: 30S ribosomal protein S12 [K02950]
  WI26_01475: 30S ribosomal protein S13 [K02952]
  WI26_01425: 30S ribosomal protein S14 [K02954]
  WI26_10925: 30S ribosomal protein S15 [K02956]
  rpsP (WI26_04860): 30S ribosomal protein S16 [K02959]
  WI26_01405: 30S ribosomal protein S17 [K02961]
  WI26_08870: 30S ribosomal protein S18 [K02963]
  WI26_01380: 30S ribosomal protein S19 [K02965]
  WI26_12330: 30S ribosomal protein S20 [K02968]
  WI26_00805: 30S ribosomal protein S21 [K02970]
  WI26_04135: 30S ribosomal protein S21 [K02970]
  WI26_18210: 30S ribosomal protein S21 [K02970]
  WI26_23045: 30S ribosomal protein S21 [K02970]
  WI26_01305: 50S ribosomal protein L1 [K02863]
  WI26_01375: 50S ribosomal protein L2 [K02886]
  WI26_01360: 50S ribosomal protein L3 [K02906]
  WI26_01365: 50S ribosomal protein L4 [K02926]
  WI26_01420: 50S ribosomal protein L5 [K02931]
  WI26_01435: 50S ribosomal protein L6 [K02933]
  rplL (WI26_01315): 50S ribosomal protein L7/L12 [K02935]
  WI26_08865: 50S ribosomal protein L9 [K02939]
  WI26_01310: 50S ribosomal protein L10 [K02864]
  WI26_01300: 50S ribosomal protein L11 [K02867]
  WI26_02905: 50S ribosomal protein L13 [K02871]
  WI26_01410: 50S ribosomal protein L14 [K02874]
  WI26_01455: 50S ribosomal protein L15 [K02876]
  WI26_01395: 50S ribosomal protein L16 [K02878]
  WI26_01495: 50S ribosomal protein L17 [K02879]
  WI26_01440: 50S ribosomal protein L18 [K02881]
  WI26_04875: 50S ribosomal protein L19 [K02884]
  rplT (WI26_06710): 50S ribosomal protein L20 [K02887]
  WI26_02450: 50S ribosomal protein L21 [K02888]
  WI26_01385: 50S ribosomal protein L22 [K02890]
  rplW (WI26_01370): 50S ribosomal protein L23 [K02892]
  rplX (WI26_01415): 50S ribosomal protein L24 [K02895]
  WI26_13525: 50S ribosomal protein L25 [K02897]
  rpmA (WI26_02455): 50S ribosomal protein L27 [K02899]
  rpmB (WI26_12085): 50S ribosomal protein L28 [K02902]
  WI26_01400: 50S ribosomal protein L29 [K02904]
  WI26_01450: 50S ribosomal protein L30 [K02907]
  rpmE2 (WI26_08685): 50S ribosomal protein L31 type B [K02909]
  rpmF (WI26_05110): 50S ribosomal protein L32 [K02911]
  rpmG (WI26_12090): 50S ribosomal protein L33 [K02913]
  WI26_15355: 50S ribosomal protein L34 [K02914]
  WI26_06705: 50S ribosomal protein L35 [K02916]
  WI26_01470: 50S ribosomal protein L36 [K02919]
  WI26_00065: 16S ribosomal RNA [K01977]
  WI26_01230: 16S ribosomal RNA [K01977]
  WI26_02250: 16S ribosomal RNA [K01977]
  WI26_25275: 16S ribosomal RNA [K01977]
  WI26_30070: 16S ribosomal RNA [K01977]
  WI26_10735: 16S ribosomal RNA [K01977]
  WI26_00060: 23S ribosomal RNA [K01980]
  WI26_10720: 23S ribosomal RNA [K01980]
  WI26_25260: 23S ribosomal RNA [K01980]
  WI26_30085: 23S ribosomal RNA [K01980]
  WI26_01245: 23S ribosomal RNA [K01980]
  WI26_02265: 23S ribosomal RNA [K01980]
  WI26_00055: 5S ribosomal RNA [K01985]
  WI26_01250: 5S ribosomal RNA [K01985]
  WI26_02270: 5S ribosomal RNA [K01985]
  WI26_10715: 5S ribosomal RNA [K01985]
  WI26_25255: 5S ribosomal RNA [K01985]
  WI26_30090: 5S ribosomal RNA [K01985]
